A KEGG organism pathway
Organism: Bacillus xiamenensis (Prokaryotes > Bacteria > Bacilli > Bacillus)
Derived from the reference map by orthology, which does not show that the pathway is active here.

Reactions
* 5-Aminopentanoate <=> 5-Oxopentanoate. 5-Aminopentanoate + 2-Oxoglutarate <=> 5-Oxopentanoate + L-Glutamate (R02274, EC 2.6.1.48). Catalysed by 4-aminobutyrate aminotransferase / (S)-3-amino-2-methylpropionate transaminase / 5-aminovalerate transaminase: BK049_06040.
* 5-Oxopentanoate <=> Glutarate. 5-Oxopentanoate + NAD+ + H2O <=> Glutarate + NADH + H+ (R02401, EC 1.2.1.20). Catalysed by succinate-semialdehyde dehydrogenase / glutarate-semialdehyde dehydrogenase: gabD (BK049_06030).
* Acetoacetyl-CoA => Acetyl-CoA. 2 Acetyl-CoA <=> CoA + Acetoacetyl-CoA (R00238, EC 2.3.1.9). Catalysed by acetyl-CoA C-acetyltransferase: BK049_10070.
* [Dihydrolipoyllysine-residue succinyltransferase] S-glutaryldihydrolipoyllysine => Glutaryl-CoA. Glutaryl-CoA + Enzyme N6-(dihydrolipoyl)lysine <=> CoA + [Dihydrolipoyllysine-residue succinyltransferase] S-glutaryldihydrolipoyllysine (R02571, EC 2.3.1.61). Catalysed by 2-oxoglutarate dehydrogenase E2 component (dihydrolipoamide succinyltransferase): BK049_17615.
* Enzyme N6-(dihydrolipoyl)lysine => Enzyme N6-(lipoyl)lysine. Enzyme N6-(dihydrolipoyl)lysine + NAD+ <=> Enzyme N6-(lipoyl)lysine + NADH + H+ (R07618, EC 1.8.1.4). Catalysed by dihydrolipoyl dehydrogenase: BK049_01275, BK049_02125, BK049_05585, BK049_16200.
* L-Lysine <=> (3S)-3,6-Diaminohexanoate (R00461, EC 5.4.3.2). Catalysed by lysine 2,3-aminomutase: BK049_17465.
* Acetoacetate + Butanoyl-CoA => Acetoacetyl-CoA. Butanoyl-CoA + Acetoacetate <=> Butanoic acid + Acetoacetyl-CoA (R01365, EC 2.8.3.9). Catalysed by acetate CoA/acetoacetate CoA-transferase alpha subunit: BK049_04725; acetate CoA/acetoacetate CoA-transferase beta subunit: BK049_04720.
* D-Lysine <=> 6-Amino-2-oxohexanoate. D-Lysine + 2-Oxo acid <=> 6-Amino-2-oxohexanoate + D-Amino acid (R02851, EC 2.6.1.21). Catalysed by D-alanine transaminase: BK049_03365.
* 4-Trimethylammoniobutanal => 4-Trimethylammoniobutanoate. 4-Trimethylammoniobutanal + NAD+ + H2O <=> 4-Trimethylammoniobutanoate + NADH + H+ (R03283, EC 1.2.1.3). Catalysed by aldehyde dehydrogenase (NAD+): BK049_09700, BK049_17635, BK049_17985.

Name of this pathway: Lysine degradation - Bacillus xiamenensis
KEGG pathway bxi00310
Class: Metabolism > Amino acid metabolism
